Glutathione biosynthesis in Yoonia vestfoldensis SKA53

Class: Sulfur metabolism. Proteins placed by automatic annotation (unreviewed entries).

Sub-pathway: glutathione from L-cysteine and L-glutamate
Step 2 of 2: glutathione synthase (EC 6.3.2.3). Genes: gshB (SKA53_14751, A3V598)
  gamma-L-glutamyl-L-cysteine + glycine + ATP = glutathione + ADP + phosphate + H(+) [RHEA:13557]
